Lipid metabolism > fatty acid biosynthesis > plastidial fatty acid synthase (ptFAS) system > termination of fatty acid chains
Salvia bowleyana, MapMan bin assignment (PLAZA 5.0)

Identifier: 5.1.4.7
Parent bin: Lipid metabolism > fatty acid biosynthesis > plastidial fatty acid synthase (ptFAS) system
Child terms with annotated genes: Lipid metabolism > fatty acid biosynthesis > plastidial fatty acid synthase (ptFAS) system > termination of fatty acid chains > oleoyl-ACP thioesterase (FATA) (1); Lipid metabolism > fatty acid biosynthesis > plastidial fatty acid synthase (ptFAS) system > termination of fatty acid chains > palmitoyl-ACP thioesterase (FATB) (4)

Lipid metabolism > fatty acid biosynthesis > plastidial fatty acid synthase (ptFAS) system > termination of fatty acid chains > oleoyl-ACP thioesterase (FATA) (1):
- SalBow3G3503

Lipid metabolism > fatty acid biosynthesis > plastidial fatty acid synthase (ptFAS) system > termination of fatty acid chains > palmitoyl-ACP thioesterase (FATB) (4):
SalBow1G7323, SalBow1G8162, SalBow5G2390, SalBow5G4151
